L-threonine biosynthesis in Oceanobacillus bengalensis

Class: Amino-acid biosynthesis. Proteins placed by automatic annotation (unreviewed entries).

Sub-pathway: L-threonine from L-aspartate
Step 1 of 5: aspartate kinase (EC 2.7.2.4). Genes: D8M05_08145 (A0A494Z0N4), dapG (D8M05_04640, A0A494Z5P5), D8M05_00445 (A0A494Z978)
  L-aspartate + ATP = 4-phospho-L-aspartate + ADP [RHEA:23776]
Step 2 of 5: aspartate-semialdehyde dehydrogenase (EC 1.2.1.11). Genes: asd (D8M05_04645, A0A494Z449)
  L-aspartate 4-semialdehyde + phosphate + NADP(+) = 4-phospho-L-aspartate + NADPH + H(+) [RHEA:24284]
Step 3 of 5: homoserine dehydrogenase (EC 1.1.1.3). Genes: D8M05_05945 (A0A494Z2Y2)
  L-homoserine + NADP(+) = L-aspartate 4-semialdehyde + NADPH + H(+) [RHEA:15761]
Step 4 of 5: homoserine kinase (EC 2.7.1.39). Genes: thrB (D8M05_05935, A0A494Z2N9)
  L-homoserine + ATP = O-phospho-L-homoserine + ADP + H(+) [RHEA:13985]
Step 5 of 5: threonine synthase (EC 4.2.3.1). Genes: D8M05_05940 (A0A494Z2R9)
  O-phospho-L-homoserine + H2O = L-threonine + phosphate [RHEA:10840]
